Glutathione biosynthesis in Litoreibacter roseus

Class: Sulfur metabolism. Proteins placed by automatic annotation (unreviewed entries).

Sub-pathway: glutathione from L-cysteine and L-glutamate
Step 2 of 2: glutathione synthase (EC 6.3.2.3). Genes: gshB (KIN_03910, A0A6N6JBE6)
  gamma-L-glutamyl-L-cysteine + glycine + ATP = glutathione + ADP + phosphate + H(+) [RHEA:13557]
